Pathway: Biosynthesis of various other secondary metabolites - Rhodococcus triatomae
KEGG pathway rtm00997
Organism: Rhodococcus triatomae (Prokaryotes > Bacteria > Actinomycetota > Rhodococcus)
Derived from the reference map by orthology, which does not show that the pathway is active here.
Class: Metabolism > Biosynthesis of other secondary metabolites

Grixazone biosynthesis, aspartate 4-semialdehyde => grixazone B (module M00905, partly present):
(1) L-Aspartate 4-semialdehyde => 2-Amino-4,5-dihydroxy-6-oxo-7-(phosphooxy)heptanoate. 2-Amino-4,5-dihydroxy-6-oxo-7-(phosphooxy)heptanoate <=> Glycerone phosphate + L-Aspartate 4-semialdehyde (R10673, EC 4.1.2.56). Catalysed by 2-amino-4,5-dihydroxy-6-oxo-7-(phosphooxy)heptanoate synthase: G4H71_04120.
(2) 2-Amino-4,5-dihydroxy-6-oxo-7-(phosphooxy)heptanoate => 3-Amino-4-hydroxybenzoate. 2-Amino-4,5-dihydroxy-6-oxo-7-(phosphooxy)heptanoate <=> 3-Amino-4-hydroxybenzoate + Orthophosphate + 2 H2O (R10469, EC 4.1.99.20). Catalysed by 3-amino-4-hydroxybenzoic acid synthase: G4H71_04125.
(3) 3-Amino-4-hydroxybenzoate => Grixazone B. Reaction R10720. No gene is listed for this step.

Further reactions:
  Dimethylallyl diphosphate + Isopentenyl diphosphate <=> Diphosphate + Geranyl diphosphate (R01658, EC 2.5.1.1). Catalysed by geranylgeranyl diphosphate synthase, type I: G4H71_00935.
  Geranyl diphosphate + Isopentenyl diphosphate <=> Diphosphate + trans,trans-Farnesyl diphosphate (R02003, EC 2.5.1.10). Catalysed by geranylgeranyl diphosphate synthase, type I: G4H71_00935.
  trans,trans-Farnesyl diphosphate + Isopentenyl diphosphate <=> Diphosphate + Geranylgeranyl diphosphate (R02061, EC 2.5.1.29). Catalysed by geranylgeranyl diphosphate synthase, type I: G4H71_00935.
